Organism: Peromyscus maniculatus bairdii. Proteins placed by automatic annotation (unreviewed entries).

Member: alpha-1,3-mannosyl-glycoprotein 2-beta-N-acetylglucosaminyltransferase (EC 2.4.1.101). Genes: Mgat1 (A0A6J0DYM9)
  N(4)-(alpha-D-Man-(1->3)-[alpha-D-Man-(1->3)-[alpha-D-Man-(1->6)]-alpha-D-Man-(1->6)]-beta-D-Man-(1->4)-beta-D-GlcNAc-(1->4)-beta-D-GlcNAc)-L-asparaginyl-[protein] (N-glucan mannose isomer 5A1,2) + UDP-N-acetyl-alpha-D-glucosamine = N(4)-{beta-D-GlcNAc-(1->2)-alpha-D-Man-(1->3)-[alpha-D-Man-(1->3)-[alpha-D-Man-(1->6)]-alpha-D-Man-(1->6)]-beta-D-Man-(1->4)-beta-D-GlcNAc-(1->4)-beta-D-GlcNAc}-L-asparaginyl-[protein] + UDP + H(+) [RHEA:11456]
Member: D-ribitol-5-phosphate cytidylyltransferase (EC 2.7.7.40). Genes: Crppa (A0A8C8UFV1)
  D-ribitol 5-phosphate + CTP + H(+) = CDP-L-ribitol + diphosphate [RHEA:12456]
  D-ribulose 5-phosphate + CTP + H(+) = CDP-D-ribulose + diphosphate [RHEA:53612]
  D-ribose 5-phosphate + CTP + H(+) = CDP-D-ribose + diphosphate [RHEA:53872]
Member: alpha-1,6-mannosyl-glycoprotein 2-beta-N-acetylglucosaminyltransferase (EC 2.4.1.143). Genes: Mgat2 (A0A6I9LMT3)
  an N(4)-{beta-D-GlcNAc-(1->2)-alpha-D-Man-(1->3)-[alpha-D-Man-(1->6)]-beta-D-Man-(1->4)-beta-D-GlcNAc-(1->4)-beta-D-GlcNAc}-L-asparaginyl-[protein] + UDP-N-acetyl-alpha-D-glucosamine = N(4)-{beta-D-GlcNAc-(1->2)-alpha-D-Man-(1->3)-[beta-D-GlcNAc-(1->2)-alpha-D-Man-(1->6)]-beta-D-Man-(1->4)-beta-D-GlcNAc-(1->4)-beta-D-GlcNAc}-L-asparaginyl-[protein] + UDP + H(+) [RHEA:12941]
Member: glycoprotein 6-alpha-L-fucosyltransferase (EC 2.4.1.68). Genes: Fut8 (A0A6I9KY59)
  N(4)-{beta-D-GlcNAc-(1->2)-alpha-D-Man-(1->3)-[beta-D-GlcNAc-(1->2)-alpha-D-Man-(1->6)]-beta-D-Man-(1->4)-beta-D-GlcNAc-(1->4)-beta-D-GlcNAc}-L-asparaginyl-[protein] + GDP-beta-L-fucose = an N(4)-{beta-D-GlcNAc-(1->2)-alpha-D-Man-(1->3)-[beta-D-GlcNAc-(1->2)-alpha-D-Man-(1->6)]-beta-D-Man-(1->4)-beta-D-GlcNAc-(1->4)-[alpha-L-Fuc-(1->6)]-beta-D-GlcNAc}-L-asparaginyl-[protein] + GDP + H(+) [RHEA:12985]
Member: UDP-N-acetylglucosamine--dolichyl-phosphate N-acetylglucosaminephosphotransferase (EC 2.7.8.15). Genes: Dpagt1 (A0A6I9M9K2)
  a di-trans,poly-cis-dolichyl phosphate + UDP-N-acetyl-alpha-D-glucosamine = an N-acetyl-alpha-D-glucosaminyl-diphospho-di-trans,poly-cis-dolichol + UMP [RHEA:13289]
Member: dolichyldiphosphatase (EC 3.6.1.43). Genes: Dolpp1 (A0A6I9LRY9)
  a di-trans,poly-cis-dolichyl diphosphate + H2O = a di-trans,poly-cis-dolichyl phosphate + phosphate + H(+) [RHEA:14385]
Member: xylosylprotein 4-beta-galactosyltransferase (EC 2.4.1.133). Genes: B4galt7 (A0A6I9LCM7)
  3-O-(beta-D-xylosyl)-L-seryl-[protein] + UDP-alpha-D-galactose = 3-O-(beta-D-galactosyl-(1->4)-beta-D-xylosyl)-L-seryl-[protein] + UDP + H(+) [RHEA:15297]
Member: N-acetylgalactosaminide beta-1,3-galactosyltransferase (EC 2.4.1.122). Genes: C1galt1 (A0A6I9LYI1)
  an N-acetyl-alpha-D-galactosaminyl derivative + UDP-alpha-D-galactose = a beta-D-galactosyl-(1->3)-N-acetyl-alpha-D-galactosaminyl derivative + UDP + H(+) [RHEA:15621]
  a 3-O-[N-acetyl-alpha-D-galactosaminyl]-L-seryl-[protein] + UDP-alpha-D-galactose = a 3-O-[beta-D-galactosyl-(1->3)-N-acetyl-alpha-D-galactosaminyl]-L-seryl-[protein] + UDP + H(+) [RHEA:56200]
  a 3-O-[N-acetyl-alpha-D-galactosaminyl]-L-threonyl-[protein] + UDP-alpha-D-galactose = a 3-O-[beta-D-galactosyl-(1->3)-N-acetyl-alpha-D-galactosaminyl]-L-threonyl-[protein] + UDP + H(+) [RHEA:56196]
Member: alpha-1,6-mannosyl-glycoprotein 6-beta-N-acetylglucosaminyltransferase (EC 2.4.1.155). Genes: Mgat5 (A0A6I9MCJ1), ENSPEMG00000005373.2 (A0A8C8T0B8)
  N(4)-{beta-D-GlcNAc-(1->2)-[beta-D-GlcNAc-(1->4)]-alpha-D-Man-(1->3)-[beta-D-GlcNAc-(1->2)-alpha-D-Man-(1->6)]-beta-D-Man-(1->4)-beta-D-GlcNAc-(1->4)-beta-D-GlcNAc}-L-asparaginyl-[protein] + UDP-N-acetyl-alpha-D-glucosamine = N(4)-{beta-D-GlcNAc-(1->2)-[beta-D-GlcNAc-(1->4)]-alpha-D-Man-(1->3)-[beta-D-GlcNAc-(1->2)-[beta-D-GlcNAc-(1->6)]-alpha-D-Man-(1->6)]-beta-D-Man-(1->4)-beta-D-GlcNAc-(1->4)-beta-D-GlcNAc}-L-asparaginyl-[protein] + UDP + H(+) [RHEA:16921]
Member: dolichyl-phosphate-mannose--protein mannosyltransferase (EC 2.4.1.109). Genes: Pomt1 (A0A6I9LR05), Pomt2 (A0A6I9LTZ1)
  a di-trans,poly-cis-dolichyl beta-D-mannosyl phosphate + L-seryl-[protein] = 3-O-(alpha-D-mannosyl)-L-seryl-[protein] + a di-trans,poly-cis-dolichyl phosphate + H(+) [RHEA:17377]
  a di-trans,poly-cis-dolichyl beta-D-mannosyl phosphate + L-threonyl-[protein] = 3-O-(alpha-D-mannosyl)-L-threonyl-[protein] + a di-trans,poly-cis-dolichyl phosphate + H(+) [RHEA:53396]
Member: N-acetyllactosamine synthase (EC 2.4.1.90). Genes: B4galt1 (A0A6I9L2C7), B4galt4 (A0A6I9L2F8), B4galt2 (A0A8C8VTE4)
  N-acetyl-D-glucosamine + UDP-alpha-D-galactose = beta-D-galactosyl-(1->4)-N-acetyl-D-glucosamine + UDP + H(+) [RHEA:17745]
Member: N-acetyllactosamine synthase (EC 2.4.1.90); neolactotriaosylceramide beta-1,4-galactosyltransferase (EC 2.4.1.275); beta-N-acetylglucosaminylglycopeptide beta-1,4-galactosyltransferase (EC 2.4.1.38). Genes: B4galt3 (A0A6J0E7N7)
  N-acetyl-D-glucosamine + UDP-alpha-D-galactose = beta-D-galactosyl-(1->4)-N-acetyl-D-glucosamine + UDP + H(+) [RHEA:17745]
  a beta-D-GlcNAc-(1->3)-beta-D-Gal-(1->4)-beta-D-Glc-(1<->1)-Cer(d18:1(4E)) + UDP-alpha-D-galactose = a neolactoside nLc4Cer(d18:1(4E)) + UDP + H(+) [RHEA:31499]
  an N-acetyl-beta-D-glucosaminyl derivative + UDP-alpha-D-galactose = a beta-D-galactosyl-(1->4)-N-acetyl-beta-D-glucosaminyl derivative + UDP + H(+) [RHEA:22932]
  a beta-D-glucosylceramide + UDP-alpha-D-galactose = a beta-D-galactosyl-(1->4)-beta-D-glucosyl-(1<->1)-ceramide + UDP + H(+) [RHEA:62552]
  a neolactoside IV(3)-beta-GlcNAc-nLc4Cer + UDP-alpha-D-galactose = a neolactoside nLc6Cer + UDP + H(+) [RHEA:62548]
Member: N-acetylglucosaminyl-proteoglycan 4-beta-glucuronosyltransferase (EC 2.4.1.225). Genes: Ext1 (A0A6J0DN39)
  3-O-{alpha-D-GlcNAc-[(1->4)-beta-D-GlcA-(1->4)-alpha-D-GlcNAc](n)-(1->4)-beta-D-GlcA-(1->3)-beta-D-Gal-(1->3)-beta-D-Gal-(1->4)-beta-D-Xyl}-L-seryl-[protein] + UDP-alpha-D-glucuronate = 3-O-{[(1->4)-beta-D-GlcA-(1->4)-alpha-D-GlcNAc](n+1)-(1->4)-beta-D-GlcA-(1->3)-beta-D-Gal-(1->3)-beta-D-Gal-(1->4)-beta-D-Xyl}-L-seryl-[protein] + UDP + H(+) [RHEA:20908]
Member: dolichyl-phosphate beta-D-mannosyltransferase (EC 2.4.1.83). Genes: Dpm1 (A0A8C8U3U0)
  a di-trans,poly-cis-dolichyl phosphate + GDP-alpha-D-mannose = a di-trans,poly-cis-dolichyl beta-D-mannosyl phosphate + GDP [RHEA:21184]
Member: dolichyl-diphosphooligosaccharide--protein glycotransferase (EC 2.4.99.18). Genes: Stt3b (A0A6I9KYP4), Stt3a (A0A8C8T7E8)
  a di-trans,poly-cis-dolichyl diphosphooligosaccharide + L-asparaginyl-[protein] = N(4)-(oligosaccharide-(1->4)-N-acetyl-beta-D-glucosaminyl-(1->4)-N-acetyl-beta-D-glucosaminyl)-L-asparaginyl-[protein] + a di-trans,poly-cis-dolichyl diphosphate + H(+) [RHEA:22980]
Member: galactosylgalactosylxylosylprotein 3-beta-glucuronosyltransferase (EC 2.4.1.135). Genes: B3gat1 (A0A6I9L3X8), B3gat3 (A0A6I9MEB9), B3gat2 (A0A8C8U214)
  3-O-(beta-D-galactosyl-(1->3)-beta-D-galactosyl-(1->4)-beta-D-xylosyl)-L-seryl-[protein] + UDP-alpha-D-glucuronate = 3-O-(beta-D-GlcA-(1->3)-beta-D-Gal-(1->3)-beta-D-Gal-(1->4)-beta-D-Xyl)-L-seryl-[protein] + UDP + H(+) [RHEA:24168]
Member: GDP-Man:Man2GlcNAc2-PP-dolichol alpha-1,6-mannosyltransferase (EC 2.4.1.257); GDP-Man:Man1GlcNAc2-PP-dolichol alpha-1,3-mannosyltransferase (EC 2.4.1.132). Genes: Alg2 (A0A6I9L9N0)
  an alpha-D-Man-(1->3)-beta-D-Man-(1->4)-beta-D-GlcNAc-(1->4)-alpha-D-GlcNAc-diphospho-di-trans,poly-cis-dolichol + GDP-alpha-D-mannose = an alpha-D-Man-(1->3)-[alpha-D-Man-(1->6)]-beta-D-Man-(1->4)-beta-D-GlcNAc-(1->4)-alpha-D-GlcNAc-diphospho-di-trans,poly-cis-dolichol + GDP + H(+) [RHEA:29519]
  a beta-D-Man-(1->4)-beta-D-GlcNAc-(1->4)-alpha-D-GlcNAc-diphospho-di-trans,poly-cis-dolichol + GDP-alpha-D-mannose = an alpha-D-Man-(1->3)-beta-D-Man-(1->4)-beta-D-GlcNAc-(1->4)-alpha-D-GlcNAc-diphospho-di-trans,poly-cis-dolichol + GDP + H(+) [RHEA:29515]
  a beta-D-Man-(1->4)-beta-D-GlcNAc-(1->4)-alpha-D-GlcNAc-diphospho-di-trans,poly-cis-dolichol + GDP-alpha-D-mannose = an alpha-D-Man-(1->6)-beta-D-Man-(1->4)-beta-D-GlcNAc-(1->4)-alpha-D-GlcNAc-diphospho-di-trans,poly-cis-dolichol + GDP + H(+) [RHEA:79023]
  an alpha-D-Man-(1->6)-beta-D-Man-(1->4)-beta-D-GlcNAc-(1->4)-alpha-D-GlcNAc-diphospho-di-trans,poly-cis-dolichol + GDP-alpha-D-mannose = an alpha-D-Man-(1->3)-[alpha-D-Man-(1->6)]-beta-D-Man-(1->4)-beta-D-GlcNAc-(1->4)-alpha-D-GlcNAc-diphospho-di-trans,poly-cis-dolichol + GDP + H(+) [RHEA:79027]
Member: GDP-Man:Man3GlcNAc2-PP-dolichol alpha-1,2-mannosyltransferase (EC 2.4.1.131). Genes: Alg11 (A0A6I9MMT4), ENSPEMG00000017903.2 (A0A8C8TZZ1)
  an alpha-D-Man-(1->3)-[alpha-D-Man-(1->6)]-beta-D-Man-(1->4)-beta-D-GlcNAc-(1->4)-alpha-D-GlcNAc-diphospho-di-trans,poly-cis-dolichol + 2 GDP-alpha-D-mannose = an alpha-D-Man-(1->2)-alpha-D-Man-(1->2)-alpha-D-Man-(1->3)-[alpha-D-Man-(1->6)]-beta-D-Man-(1->4)-beta-D-GlcNAc-(1->4)-alpha-D-GlcNAc-diphospho-di-trans,poly-cis-dolichol + 2 GDP + 2 H(+) [RHEA:29523]
Member: dolichyl-P-Man:Man5GlcNAc2-PP-dolichol alpha-1,3-mannosyltransferase (EC 2.4.1.258). Genes: Alg3 (A0A6I9M5E2)
  an alpha-D-Man-(1->2)-alpha-D-Man-(1->2)-alpha-D-Man-(1->3)-[alpha-D-Man-(1->6)]-beta-D-Man-(1->4)-beta-D-GlcNAc-(1->4)-alpha-D-GlcNAc-diphospho-di-trans,poly-cis-dolichol + a di-trans,poly-cis-dolichyl beta-D-mannosyl phosphate = an alpha-D-Man-(1->2)-alpha-D-Man-(1->2)-alpha-D-Man-(1->3)-[alpha-D-Man-(1->3)-alpha-D-Man-(1->6)]-beta-D-Man-(1->4)-beta-D-GlcNAc-(1->4)-alpha-D-GlcNAc-diphospho-di-trans,poly-cis-dolichol + a di-trans,poly-cis-dolichyl phosphate + H(+) [RHEA:29527]
Member: dolichyl-P-Man:Man7GlcNAc2-PP-dolichol alpha-1,6-mannosyltransferase (EC 2.4.1.260). Genes: ENSPEMG00000023141.2 (A0A8C8UDV3)
  an alpha-D-Man-(1->2)-alpha-D-Man-(1->2)-alpha-D-Man-(1->3)-[alpha-D-Man-(1->2)-alpha-D-Man-(1->3)-alpha-D-Man-(1->6)]-beta-D-Man-(1->4)-beta-D-GlcNAc-(1->4)-alpha-D-GlcNAc-diphospho-di-trans,poly-cis-dolichol + a di-trans,poly-cis-dolichyl beta-D-mannosyl phosphate = an alpha-D-Man-(1->2)-alpha-D-Man-(1->2)-alpha-D-Man-(1->3)-[alpha-D-Man-(1->2)-alpha-D-Man-(1->3)-[alpha-D-Man-(1->6)]-alpha-D-Man-(1->6)]-beta-D-Man-(1->4)-beta-D-GlcNAc-(1->4)-alpha-D-GlcNAc-diphospho-di-trans,poly-cis-dolichol + a di-trans,poly-cis-dolichyl phosphate + H(+) [RHEA:29535]
Member: dolichyl-P-Glc:Man9GlcNAc2-PP-dolichol alpha-1,3-glucosyltransferase (EC 2.4.1.267). Genes: Alg6 (A0A6I9L716)
  an alpha-D-Man-(1->2)-alpha-D-Man-(1->2)-alpha-D-Man-(1->3)-[alpha-D-Man-(1->2)-alpha-D-Man-(1->3)-[alpha-D-Man-(1->2)-alpha-D-Man-(1->6)]-alpha-D-Man-(1->6)]-beta-D-Man-(1->4)-beta-D-GlcNAc-(1->4)-alpha-D-GlcNAc-diphospho-di-trans,poly-cis-dolichol + a di-trans,poly-cis-dolichyl beta-D-glucosyl phosphate = an alpha-D-Glc-(1->3)-alpha-D-Man-(1->2)-alpha-D-Man-(1->2)-alpha-D-Man-(1->3)-[alpha-D-Man-(1->2)-alpha-D-Man-(1->3)-[alpha-D-Man-(1->2)-alpha-D-Man-(1->6)]-alpha-D-Man-(1->6)]-beta-D-Man-(1->4)-beta-D-GlcNAc-(1->4)-alpha-D-GlcNAc-diphospho-di-trans,poly-cis-dolichol + a di-trans,poly-cis-dolichyl phosphate + H(+) [RHEA:30635]
Member: glucosylceramide beta-1,4-galactosyltransferase (EC 2.4.1.274). Genes: B4galt6 (A0A6I9KYV8), ENSPEMG00000000220.2 (A0A8C8SYV2)
  a beta-D-glucosyl-(1<->1')-N-acylsphing-4-enine + UDP-alpha-D-galactose = a beta-D-Gal-(1->4)-beta-D-Glc-(1<->1)-Cer(d18:1(4E)) + UDP + H(+) [RHEA:31495]
Member: protein O-mannose beta-1,4-N-acetylglucosaminyltransferase (EC 2.4.1.312). Genes: Pomgnt2 (A0A6I9LVJ5)
  3-O-(alpha-D-mannosyl)-L-threonyl-[protein] + UDP-N-acetyl-alpha-D-glucosamine = 3-O-(N-acetyl-beta-D-glucosaminyl-(1->4)-alpha-D-mannosyl)-L-threonyl-[protein] + UDP + H(+) [RHEA:37663]
Member. Genes: B4gat1 (A0A6I9LB93)
  3-O-[beta-D-Xyl-(1->4)-Rib-ol-P-Rib-ol-P-3-beta-D-GalNAc-(1->3)-beta-D-GlcNAc-(1->4)-(O-6-P-alpha-D-Man)]-Thr-[protein] + UDP-alpha-D-glucuronate = 3-O-[beta-D-GlcA-(1->3)-beta-D-Xyl-(1->4)-Rib-ol-P-Rib-ol-P-3-beta-D-GalNAc-(1->3)-beta-D-GlcNAc-(1->4)-(O-6-P-alpha-D-Man)]-Thr-[protein] + UDP + H(+) [RHEA:46860]
Member. Genes: ENSPEMG00000019118.2 (A0A8C8TWG7)
  a ganglioside GM1 + GDP-beta-L-fucose = a ganglioside Fuc-GM1 + GDP + H(+) [RHEA:48292]
Member: type 1 galactoside alpha-(1,2)-fucosyltransferase (EC 2.4.1.69); type 2 galactoside alpha-(1,2)-fucosyltransferase (EC 2.4.1.344). Genes: Fut2 (A0A6I9LFM1)
  a ganglioside GM1 + GDP-beta-L-fucose = a ganglioside Fuc-GM1 + GDP + H(+) [RHEA:48292]
  a beta-D-Gal-(1->3)-beta-D-GlcNAc-(1->3)-beta-D-Gal-(1->4)-beta-D-Glc-(1<->1')-Cer(d18:1(4E)) + GDP-beta-L-fucose = alpha-L-fucosyl-(1->2)- beta-D-galactosyl-(1->3)-N-acetyl-beta-D-glucosaminyl-(1->3)-beta-D-galactosyl-(1->4)-beta-D-glucosyl-(1<->1')-N-acylsphing-4-enine + GDP + H(+) [RHEA:32175]
  a neolactoside nLc4Cer(d18:1(4E)) + GDP-beta-L-fucose = a neolactoside IV(2)-alpha-Fuc-nLc4Cer(d18:1(4E)) + GDP + H(+) [RHEA:48304]
  beta-D-galactosyl-(1->3)-N-acetyl-D-galactosamine + GDP-beta-L-fucose = alpha-L-fucosyl-(1->2)-beta-D-galactosyl-(1->3)-N-acetyl-D-galactosamine + GDP + H(+) [RHEA:62964]
  a beta-D-galactosyl-(1->4)-N-acetyl-beta-D-glucosaminyl derivative + GDP-beta-L-fucose = an alpha-L-Fuc-(1->2)-beta-D-Gal-(1->4)-beta-D-GlcNAc derivative + GDP + H(+) [RHEA:50668]
  a ganglioside GA1 + GDP-beta-L-fucose = a ganglioside Fuc-GA1 + GDP + H(+) [RHEA:48320]
  a beta-D-galactosyl-(1->3)-N-acetyl-beta-D-glucosaminyl derivative + GDP-beta-L-fucose = an alpha-L-Fuc-(1->2)-beta-D-Gal-(1->3)-beta-D-GlcNAc derivative + GDP + H(+) [RHEA:50664]
  a lactoside III(4)-a-Fuc-Lc4Cer + GDP-beta-L-fucose = a lactoside IV(2),III(4)-a-[Fuc]2-Lc4Cer + GDP + H(+) [RHEA:62616]
  a ganglioside GD1b + GDP-beta-L-fucose = a ganglioside Fuc-GD1b + GDP + H(+) [RHEA:48324]
  a neolactoside nLc4Cer + GDP-beta-L-fucose = a neolactoside IV(2)-alpha-Fuc-nLc4Cer + GDP + H(+) [RHEA:48800]
  Lc4Cer + GDP-beta-L-fucose = alpha-L-fucosyl-(1->2)-beta-D-galactosyl-(1->3)-N-acetyl-beta-D-glucosaminyl-(1->3)-beta-D-galactosyl-(1->4)-beta-D-glucosyl-(1<->1')-ceramide + GDP + H(+) [RHEA:48792]
  a ganglioside GM1 (d18:1(4E)) + GDP-beta-L-fucose = a ganglioside Fuc-GM1 (d18:1(4E)) + GDP + H(+) [RHEA:42040]
  a globoside GalGb4Cer (d18:1(4E)) + GDP-beta-L-fucose = a globoside Globo-H (d18:1(4E)) + GDP + H(+) [RHEA:42044]
Member: type 2 galactoside alpha-(1,2)-fucosyltransferase (EC 2.4.1.344); type 1 galactoside alpha-(1,2)-fucosyltransferase (EC 2.4.1.69). Genes: Fut1 (A0A6I9LDY2)
  a ganglioside GM1 + GDP-beta-L-fucose = a ganglioside Fuc-GM1 + GDP + H(+) [RHEA:48292]
  a beta-D-galactosyl-(1->4)-N-acetyl-beta-D-glucosaminyl derivative + GDP-beta-L-fucose = an alpha-L-Fuc-(1->2)-beta-D-Gal-(1->4)-beta-D-GlcNAc derivative + GDP + H(+) [RHEA:50668]
  a ganglioside GA1 + GDP-beta-L-fucose = a ganglioside Fuc-GA1 + GDP + H(+) [RHEA:48320]
  a neolactoside nLc4Cer(d18:1(4E)) + GDP-beta-L-fucose = a neolactoside IV(2)-alpha-Fuc-nLc4Cer(d18:1(4E)) + GDP + H(+) [RHEA:48304]
  a beta-D-Gal-(1->3)-beta-D-GlcNAc-(1->3)-beta-D-Gal-(1->4)-beta-D-Glc-(1<->1')-Cer(d18:1(4E)) + GDP-beta-L-fucose = alpha-L-fucosyl-(1->2)- beta-D-galactosyl-(1->3)-N-acetyl-beta-D-glucosaminyl-(1->3)-beta-D-galactosyl-(1->4)-beta-D-glucosyl-(1<->1')-N-acylsphing-4-enine + GDP + H(+) [RHEA:32175]
  beta-D-galactosyl-(1->3)-N-acetyl-D-galactosamine + GDP-beta-L-fucose = alpha-L-fucosyl-(1->2)-beta-D-galactosyl-(1->3)-N-acetyl-D-galactosamine + GDP + H(+) [RHEA:62964]
Member: protein O-GlcNAc transferase (EC 2.4.1.255). Genes: Ogt (A0A6J0DQD0)
  L-threonyl-[protein] + UDP-N-acetyl-alpha-D-glucosamine = 3-O-(N-acetyl-beta-D-glucosaminyl)-L-threonyl-[protein] + UDP + H(+) [RHEA:48908]
  L-seryl-[protein] + UDP-N-acetyl-alpha-D-glucosamine = 3-O-(N-acetyl-beta-D-glucosaminyl)-L-seryl-[protein] + UDP + H(+) [RHEA:48904]
Member: polypeptide N-acetylgalactosaminyltransferase (EC 2.4.1.41). Genes: Galnt17 (A0A6I9L1B6), Galnt3 (A0A6I9LDD5), Galnt6 (A0A6I9LMV1), Galnt10 (A0A6I9LTY5), Galnt9 (A0A6I9LXQ6), Galnt5 (A0A6I9LYJ3), Galnt15 (A0A6I9M537), Galnt14 (A0A6I9M6T3), Galnt16 (A0A6J0CXT5), ENSPEMG00000011290.2 (A0A8C8TEE8), Galnt11 (A0A8C8U252)
  L-threonyl-[protein] + UDP-N-acetyl-alpha-D-galactosamine = a 3-O-[N-acetyl-alpha-D-galactosaminyl]-L-threonyl-[protein] + UDP + H(+) [RHEA:52424]
  L-seryl-[protein] + UDP-N-acetyl-alpha-D-galactosamine = a 3-O-[N-acetyl-alpha-D-galactosaminyl]-L-seryl-[protein] + UDP + H(+) [RHEA:23956]
Member: ditrans,polycis-polyprenyl diphosphate synthase [(2E,6E)-farnesyl diphosphate specific] (EC 2.5.1.87). Genes: ENSPEMG00000023792.2 (A0A8C8U8X3), LOC102907894 (A0A8C8W6V8)
  n isopentenyl diphosphate + (2E,6E)-farnesyl diphosphate = a di-trans,poly-cis-polyprenyl diphosphate + n diphosphate [RHEA:53008]
Member: D-ribitol-5-phosphate cytidylyltransferase (EC 2.7.7.40). Genes: Crppa (A0A6I9LSY0)
  D-ribulose 5-phosphate + CTP + H(+) = CDP-D-ribulose + diphosphate [RHEA:53612]
  D-ribitol 5-phosphate + CTP + H(+) = CDP-L-ribitol + diphosphate [RHEA:12456]
  D-ribose 5-phosphate + CTP + H(+) = CDP-D-ribose + diphosphate [RHEA:53872]
Member. Genes: Pomgnt1 (A0A6J0E0B5)
  3-O-(alpha-D-mannosyl)-L-threonyl-[protein] + UDP-N-acetyl-alpha-D-glucosamine = 3-O-(N-acetyl-beta-D-glucosaminyl-(1->2)-alpha-D-mannosyl)-L-threonyl-[protein] + UDP + H(+) [RHEA:54128]
Member. Genes: Fut7 (A0A6I9LL65)
  an N-acetyl-alpha-neuraminyl-(2->3)-beta-D-galactosyl-(1->4)-N-acetyl-beta-D-glucosaminyl derivative + GDP-beta-L-fucose = an alpha-Neu5Ac-(2->3)-beta-D-Gal-(1->4)-[alpha-L-Fuc-(1->3)]-beta-D-GlcNAc derivative + GDP + H(+) [RHEA:56076]
Member: 4-galactosyl-N-acetylglucosaminide 3-alpha-L-fucosyltransferase (EC 2.4.1.152). Genes: Fut9 (A0A6J0DF05)
  an N-acetyl-alpha-neuraminyl-(2->3)-beta-D-galactosyl-(1->4)-N-acetyl-beta-D-glucosaminyl derivative + GDP-beta-L-fucose = an alpha-Neu5Ac-(2->3)-beta-D-Gal-(1->4)-[alpha-L-Fuc-(1->3)]-beta-D-GlcNAc derivative + GDP + H(+) [RHEA:56076]
  a beta-D-galactosyl-(1->4)-N-acetyl-beta-D-glucosaminyl derivative + GDP-beta-L-fucose = a beta-D-galactosyl-(1->4)-[alpha-L-fucosyl-(1->3)]-N-acetyl-beta-D-glucosaminyl derivative + GDP + H(+) [RHEA:14257]
  a neolactoside nLc4Cer + GDP-beta-L-fucose = a neolactoside III(3)-alpha-Fuc-nLc4Cer + GDP + H(+) [RHEA:48376]
  an alpha-Neu5Ac-(2->3)-beta-D-Gal-(1->4)-beta-D-GlcNAc-(1->3)-beta-D-Gal-(1->4)-beta-D-GlcNAc derivative + GDP-beta-L-fucose = an alpha-Neu5Ac-(2->3)-beta-D-Gal-(1->4)-beta-D-GlcNAc-(1->3)-beta-D-Gal-(1->4)-[alpha-L-Fuc-(1->3)]-beta-D-GlcNAc derivative + GDP + H(+) [RHEA:68044]
  alpha-D-galactosyl-(1->3)-beta-D-galactosyl-(1->4)-N-acetyl-beta-D-glucosaminyl-(1->3)-beta-D-galactosyl-(1->4)-beta-D-glucosyl-(1<->1')-ceramide + GDP-beta-L-fucose = a neolactoside IV(3)-alpha-Gal,III(3)-alpha-Fuc-nLc4Cer + GDP + H(+) [RHEA:48380]
  an alpha-L-Fuc-(1->2)-beta-D-Gal-(1->4)-beta-D-GlcNAc derivative + GDP-beta-L-fucose = an alpha-L-Fuc-(1->2)-beta-D-Gal-(1->4)-[alpha-L-Fuc-(1->3)]-beta-D-GlcNAc derivative + GDP + H(+) [RHEA:77191]
  alpha-N-glycoloylneuraminosyl-(2->3)-beta-D-galactosyl-(1->4)-N-acetyl-beta-D-glucosaminyl-(1->3)-beta-D-galactosyl-(1->4)-N-acetyl-beta-D-glucosaminyl-(1->3)-beta-D-galactosyl-(1->4)-beta-D-glucosyl-(1<->1')-ceramide + GDP-beta-L-fucose = alpha-N-glycoloylneuraminosyl-(2->3)-beta-D-galactosyl-(1->4)-N-acetyl-beta-D-glucosaminyl-(1->3)-beta-D-galactosyl-(1->4)-[alpha-L-fucosyl-(1->3)]-N-acetyl-beta-D-glucosaminyl-(1->3)-beta-D-galactosyl-(1->4)-beta-D-glucosyl-(1<->1')-ceramide + GDP + H(+) [RHEA:48388]
  beta-D-Gal-(1->4)-beta-D-GlcNAc-(1->3)-beta-D-Gal-(1->4)-D-Glc + GDP-beta-L-fucose = beta-D-Gal-(1->4)-[alpha-L-Fuc-(1->3)]-beta-D-GlcNAc-(1->3)-beta-D-Gal-(1->4)-D-Glc + GDP + H(+) [RHEA:77187]
Member: 4-galactosyl-N-acetylglucosaminide 3-alpha-L-fucosyltransferase (EC 2.4.1.152); 3-galactosyl-N-acetylglucosaminide 4-alpha-L-fucosyltransferase (EC 2.4.1.65). Genes: ENSPEMG00000031186.1 (A0A8C8UB81)
  an N-acetyl-alpha-neuraminyl-(2->3)-beta-D-galactosyl-(1->4)-N-acetyl-beta-D-glucosaminyl derivative + GDP-beta-L-fucose = an alpha-Neu5Ac-(2->3)-beta-D-Gal-(1->4)-[alpha-L-Fuc-(1->3)]-beta-D-GlcNAc derivative + GDP + H(+) [RHEA:56076]
  a beta-D-galactosyl-(1->4)-N-acetyl-beta-D-glucosaminyl derivative + GDP-beta-L-fucose = a beta-D-galactosyl-(1->4)-[alpha-L-fucosyl-(1->3)]-N-acetyl-beta-D-glucosaminyl derivative + GDP + H(+) [RHEA:14257]
  an alpha-Neu5Ac-(2->3)-beta-D-Gal-(1->4)-beta-D-GlcNAc-(1->3)-beta-D-Gal-(1->4)-[alpha-L-Fuc-(1->3)]-beta-D-GlcNAc derivative + GDP-beta-L-fucose = an alpha-Neu5Ac-(2->3)-beta-D-Gal-(1->4)-[alpha-L-Fuc-(1->3)]-beta-D-GlcNAc-(1->3)-beta-D-Gal-(1->4)-[alpha-L-Fuc-(1->3)]-beta-D-GlcNAc derivative + GDP + H(+) [RHEA:52864]
  beta-D-galactosyl-(1->4)-N-acetyl-D-glucosamine + GDP-beta-L-fucose = beta-D-galactosyl-(1->4)-[alpha-L-fucosyl-(1->3)]-N-acetyl-D-glucosamine + GDP + H(+) [RHEA:62824]
  a neolactoside nLc4Cer + GDP-beta-L-fucose = a neolactoside III(3)-alpha-Fuc-nLc4Cer + GDP + H(+) [RHEA:48376]
  a beta-D-galactosyl-(1->3)-N-acetyl-beta-D-glucosaminyl derivative + GDP-beta-L-fucose = a beta-D-galactosyl-(1->3)-[alpha-L-fucosyl-(1->4)]-N-acetyl-beta-D-glucosaminyl derivative + GDP + H(+) [RHEA:23628]
  alpha-L-Fuc-(1->2)-beta-D-Gal-(1->4)-D-GlcNAc + GDP-beta-L-fucose = alpha-L-Fuc-(1->2)-beta-D-Gal-(1->4)-[alpha-L-Fuc-(1->3)]-D-GlcNAc + GDP + H(+) [RHEA:62900]
  N-acetyl-alpha-neuraminosyl-(2->3)-beta-D-galactosyl-(1->4)-N-acetyl-beta-D-glucosamine + GDP-beta-L-fucose = N-acetyl-alpha-neuraminosyl-(2->3)-beta-D-galactosyl-(1->4)-[alpha-L-fucosyl-(1->3)]-N-acetyl-beta-D-glucosamine + GDP + H(+) [RHEA:62836]
  an alpha-Neu5Ac-(2->3)-beta-D-Gal-(1->3)-D-GlcNAc derivative + GDP-beta-L-fucose = an alpha-Neu5Ac-(2->3)-beta-D-Gal-(1->3)-[alpha-L-Fuc-(1->4)]-beta-D-GlcNAc derivative + GDP + H(+) [RHEA:62904]
  a neolactoside nLc6Cer + GDP-beta-L-fucose = beta-D-galactosyl-(1->4)-N-acetyl-beta-D-glucosaminyl-(1->3)-beta-D-galactosyl-(1->4)-[alpha-L-fucosyl-(1->3)]-N-acetyl-beta-D-glucosaminyl-(1->3)-beta-D-galactosyl-(1->4)-beta-D-glucosyl-(1<->1')-ceramide + GDP + H(+) [RHEA:48364]
  a neolactoside nLc6Cer(d18:1(4E)) + GDP-beta-L-fucose = a neolactoside III(3)-alpha-Fuc-nLc6Cer(d18:1(4E)) + GDP + H(+) [RHEA:48336]
  a neolactoside nLc4Cer(d18:1(4E)) + GDP-beta-L-fucose = a neolactoside III(3)-alpha-Fuc-nLc4Cer(d18:1(4E)) + GDP + H(+) [RHEA:48332]
  a neolactoside VI(3)-alpha-NeuNAc-nLc6Cer + GDP-beta-L-fucose = a neolactoside VI(3)-alpha-NeuAc,III(3)-alphaFuc-nLc6Cer + GDP + H(+) [RHEA:48352]
Member: 4-galactosyl-N-acetylglucosaminide 3-alpha-L-fucosyltransferase (EC 2.4.1.152). Genes: ENSPEMG00000005047.2 (A0A8C8VSR7), ENSPEMG00000025171.1 (A0A8C8W743)
  an N-acetyl-alpha-neuraminyl-(2->3)-beta-D-galactosyl-(1->4)-N-acetyl-beta-D-glucosaminyl derivative + GDP-beta-L-fucose = an alpha-Neu5Ac-(2->3)-beta-D-Gal-(1->4)-[alpha-L-Fuc-(1->3)]-beta-D-GlcNAc derivative + GDP + H(+) [RHEA:56076]
  a beta-D-galactosyl-(1->4)-N-acetyl-beta-D-glucosaminyl derivative + GDP-beta-L-fucose = a beta-D-galactosyl-(1->4)-[alpha-L-fucosyl-(1->3)]-N-acetyl-beta-D-glucosaminyl derivative + GDP + H(+) [RHEA:14257]
  an alpha-Neu5Ac-(2->3)-beta-D-Gal-(1->4)-beta-D-GlcNAc-(1->3)-beta-D-Gal-(1->4)-beta-D-GlcNAc derivative + GDP-beta-L-fucose = an alpha-Neu5Ac-(2->3)-beta-D-Gal-(1->4)-beta-D-GlcNAc-(1->3)-beta-D-Gal-(1->4)-[alpha-L-Fuc-(1->3)]-beta-D-GlcNAc derivative + GDP + H(+) [RHEA:68044]
  an alpha-Neu5Ac-(2->3)-beta-D-Gal-(1->4)-beta-D-GlcNAc6S derivative + GDP-beta-L-fucose = an alpha-Neu5Ac-(2->3)-beta-D-Gal-(1->4)-[alpha-L-Fuc-(1->3)]-beta-D-GlcNAc6S derivative + GDP + H(+) [RHEA:62004]
Member: EGF-domain serine glucosyltransferase (EC 2.4.1.376); EGF-domain serine xylosyltransferase (EC 2.4.2.63). Genes: Poglut3 (A0A6J0CJ20)
  L-seryl-[EGF-like domain protein] + UDP-alpha-D-glucose = 3-O-(beta-D-glucosyl)-L-seryl-[EGF-like domain protein] + UDP + H(+) [RHEA:58116]
  L-seryl-[EGF-like domain protein] + UDP-alpha-D-xylose = 3-O-(beta-D-xylosyl)-L-seryl-[EGF-like domain protein] + UDP + H(+) [RHEA:62016]
Member. Genes: Uggt2 (A0A8C8TNI2), ENSPEMG00000016618.2 (A0A8C8VX60)
  N(4)-(alpha-D-Man-(1->2)-alpha-D-Man-(1->2)-alpha-D-Man-(1->3)-[alpha-D-Man-(1->2)-alpha-D-Man-(1->3)-[alpha-D-Man-(1->2)-alpha-D-Man-(1->6)]-alpha-D-Man-(1->6)]-beta-D-Man-(1->4)-beta-D-GlcNAc-(1->4)-beta-D-GlcNAc)-L-asparaginyl-[protein] (N-glucan mannose isomer 9A1,2,3B1,2,3) + UDP-alpha-D-glucose = N(4)-(alpha-D-Glc-(1->3)-alpha-D-Man-(1->2)-alpha-D-Man-(1->2)-alpha-D-Man-(1->3)-[alpha-D-Man-(1->2)-alpha-D-Man-(1->3)-[alpha-D-Man-(1->2)-alpha-D-Man-(1->6)]-alpha-D-Man-(1->6)]-beta-D-Man-(1->4)-beta-D-GlcNAc-(1->4)-beta-D-GlcNAc)-L-asparaginyl-[protein] + UDP + H(+) [RHEA:61304]
Member: EGF-domain serine xylosyltransferase (EC 2.4.2.63); EGF-domain serine glucosyltransferase (EC 2.4.1.376). Genes: Poglut2 (A0A6I9M6E0)
  L-seryl-[EGF-like domain protein] + UDP-alpha-D-xylose = 3-O-(beta-D-xylosyl)-L-seryl-[EGF-like domain protein] + UDP + H(+) [RHEA:62016]
  L-seryl-[EGF-like domain protein] + UDP-alpha-D-glucose = 3-O-(beta-D-glucosyl)-L-seryl-[EGF-like domain protein] + UDP + H(+) [RHEA:58116]
Member: peptide-O-fucosyltransferase (EC 2.4.1.221). Genes: Pofut2 (A0A6I9LSB3), ENSPEMG00000022601.2 (A0A6I9LUG6)
  L-seryl-[protein] + GDP-beta-L-fucose = 3-O-(alpha-L-fucosyl)-L-seryl-[protein] + GDP + H(+) [RHEA:63644]
  L-threonyl-[protein] + GDP-beta-L-fucose = 3-O-(alpha-L-fucosyl)-L-threonyl-[protein] + GDP + H(+) [RHEA:70491]
Member: peptide-O-fucosyltransferase (EC 2.4.1.221). Genes: Fut10 (A0A6I9L6K6), Pofut1 (A0A6I9LVR1)
  L-threonyl-[protein] + GDP-beta-L-fucose = 3-O-(alpha-L-fucosyl)-L-threonyl-[protein] + GDP + H(+) [RHEA:70491]
  L-seryl-[protein] + GDP-beta-L-fucose = 3-O-(alpha-L-fucosyl)-L-seryl-[protein] + GDP + H(+) [RHEA:63644]
Member: polyprenal reductase (EC 1.3.1.94); 3-oxo-5alpha-steroid 4-dehydrogenase (NADP(+)) (EC 1.3.1.22). Genes: Srd5a3 (A0A6I9LNA5)
  a di-trans,poly-cis-dolichal + NADP(+) = a di-trans,poly-cis-polyprenal + NADPH + H(+) [RHEA:80727]
  a 3-oxo-5alpha-steroid + NADP(+) = a 3-oxo-Delta(4)-steroid + NADPH + H(+) [RHEA:54384]
  17beta-hydroxy-5alpha-androstan-3-one + NADP(+) = testosterone + NADPH + H(+) [RHEA:50820]
  androst-4-ene-3,17-dione + NADPH + H(+) = 5alpha-androstan-3,17-dione + NADP(+) [RHEA:50816]
Other members. Genes: Tusc3 (A0A6I9L6W3), Galnt13 (A0A6I9L7E7), Galnt1 (A0A6I9LAC8), Poglut1 (A0A6I9LAJ3), Dpm3 (A0A6I9LBQ5), Ddost (A0A6I9LQZ8), Dpm2 (A0A6I9LR24), Dad1 (A0A6I9LUQ6), Tmtc3 (A0A6I9MB52), Magt1 (A0A6I9MBL9), ENSPEMG00000003586.2 (A0A8C8T330), Ostc (A0A8C8T4S5), Rpn1 (A0A8C8TF19), ENSPEMG00000013223.2 (A0A8C8TN86), ENSPEMG00000016034.2 (A0A8C8TRI7), ENSPEMG00000014911.2 (A0A8C8TTK6), Rpn2 (A0A8C8TYH8), Alg9 (A0A8C8TZN1), Tmtc2 (A0A8C8U1L9), Alg8 (A0A8C8U2Z7), ENSPEMG00000029830.1 (A0A8C8UDG5), Stt3a (A0A8C8UDW4), B4galt7 (A0A8C8VXQ7)

Pathway: protein glycosylation (protein modification) in Peromyscus maniculatus bairdii.
